Clusters of the STRING functional association network
Organism: Oryza sativa Japonica Group

De novo IMP biosynthetic process, and Serine binding: A0A0P0UZH5, A0A0P0WK03, A0A0P0XHL9, B9FM04_ORYSJ, URED, Q0J1E1_ORYSJ, Q0JH25_ORYSJ, Q0JHB3_ORYSJ, Q10D68_ORYSJ, Q10T42_ORYSJ, Q2QWF3_ORYSJ, B1046G12.39, Q6I5V5_ORYSJ, Q6YXG8_ORYSJ, Q6YZX5_ORYSJ, Q6ZK11_ORYSJ, Q6ZKK5_ORYSJ, Q850Z8_ORYSJ, P0648C09.14
De novo IMP biosynthetic process, and Serine binding: A0A0P0UZH5, A0A0P0WK03, Q0J1E1_ORYSJ, Q0JH25_ORYSJ, Q0JHB3_ORYSJ, Q10D68_ORYSJ, Q10T42_ORYSJ, Q2QWF3_ORYSJ, Q6YXG8_ORYSJ, Q6YZX5_ORYSJ, Q6ZK11_ORYSJ, Q6ZKK5_ORYSJ, P0648C09.14
Hydroxymethyl-, formyl- and related transferase activity: Q0J1E1_ORYSJ, Q10D68_ORYSJ, Q10T42_ORYSJ, Q6ZKK5_ORYSJ, P0648C09.14
De novo IMP biosynthetic process: Q0JH25_ORYSJ, Q0JHB3_ORYSJ, Q6YXG8_ORYSJ, Q6YZX5_ORYSJ, Q6ZK11_ORYSJ
PurM-like, C-terminal domain, and PurE domain: B9FM04_ORYSJ, URED, B1046G12.39, Q6I5V5_ORYSJ, Q850Z8_ORYSJ
Phenylalanine, tyrosine and tryptophan biosynthesis: A0A0N7KLH2, A0A0N7KQN3, A0A0P0V2P3, NAAT1, A0A0P0VJ14, A0A0P0VKU6, A0A0P0VL09, A0A0P0WW75, A0A0P0WZQ8, A0A0P0X6W8, A0A0P0XEA1, A0A0P0XFV2, A0A0P0Y3J9, A0A0P0Y4R5, Q0IMW8_ORYSJ, Q0JCI6_ORYSJ, Q0JDF7_ORYSJ, Q0JRG4_ORYSJ, Q10N17_ORYSJ, Q10NY1_ORYSJ, Q10SD6_ORYSJ, Q2QN58_ORYSJ, Q5JN19_ORYSJ, Q5N9Z8_ORYSJ, Q5NAM3_ORYSJ, SK2, SK1, Q5Z6Y1_ORYSJ, ADCS, Q5Z9H3_ORYSJ, Q5Z9H5_ORYSJ, Q5ZCV1_ORYSJ, Q650V6_ORYSJ, Q650W0_ORYSJ, Q650W1_ORYSJ, Q67VM1_ORYSJ, Q6EST2_ORYSJ, Q6ETX4_ORYSJ, Q6H819_ORYSJ, Q6K306_ORYSJ, Q6K5R8_ORYSJ, OsNAAT2, Q6KAJ2_ORYSJ, Q6YYB9_ORYSJ, Q6Z3Y3_ORYSJ, Q6Z9E6_ORYSJ, Q6ZG91_ORYSJ, Q6ZL61_ORYSJ, ASB2, SK3, ASB1, Q7Y1H9_ORYSJ, Q7Y1I9_ORYSJ, Q7Y1J1_ORYSJ, Q8H0A1_ORYSJ, ASA1, OsASA2
Phenylalanine, tyrosine and tryptophan biosynthesis: A0A0N7KLH2, A0A0N7KQN3, A0A0P0V2P3, NAAT1, A0A0P0VJ14, A0A0P0VKU6, A0A0P0VL09, A0A0P0WW75, A0A0P0X6W8, A0A0P0XEA1, A0A0P0Y3J9, A0A0P0Y4R5, Q0IMW8_ORYSJ, Q0JCI6_ORYSJ, Q0JDF7_ORYSJ, Q0JRG4_ORYSJ, Q10N17_ORYSJ, Q10NY1_ORYSJ, Q10SD6_ORYSJ, Q2QN58_ORYSJ, Q5JN19_ORYSJ, Q5N9Z8_ORYSJ, SK2, SK1, Q5Z6Y1_ORYSJ, ADCS, Q5Z9H3_ORYSJ, Q5Z9H5_ORYSJ, Q5ZCV1_ORYSJ, Q650V6_ORYSJ, Q650W1_ORYSJ, Q67VM1_ORYSJ, Q6ETX4_ORYSJ, Q6H819_ORYSJ, Q6K306_ORYSJ, Q6K5R8_ORYSJ, OsNAAT2, Q6KAJ2_ORYSJ, Q6YYB9_ORYSJ, Q6Z3Y3_ORYSJ, Q6Z9E6_ORYSJ, Q6ZG91_ORYSJ, Q6ZL61_ORYSJ, ASB2, SK3, ASB1, Q7Y1H9_ORYSJ, Q7Y1I9_ORYSJ, Q7Y1J1_ORYSJ, Q8H0A1_ORYSJ, ASA1, OsASA2
Phenylalanine, tyrosine and tryptophan biosynthesis: A0A0N7KLH2, NAAT1, A0A0P0VKU6, A0A0P0WW75, A0A0P0X6W8, A0A0P0Y3J9, A0A0P0Y4R5, Q0IMW8_ORYSJ, Q0JDF7_ORYSJ, Q10N17_ORYSJ, Q10NY1_ORYSJ, Q2QN58_ORYSJ, Q5JN19_ORYSJ, Q5N9Z8_ORYSJ, SK2, SK1, Q5Z6Y1_ORYSJ, Q5Z9H3_ORYSJ, Q5Z9H5_ORYSJ, Q5ZCV1_ORYSJ, Q650V6_ORYSJ, Q650W1_ORYSJ, Q6H819_ORYSJ, OsNAAT2, Q6KAJ2_ORYSJ, Q6Z3Y3_ORYSJ, Q6Z9E6_ORYSJ, SK3, Q8H0A1_ORYSJ
Phenylalanine, tyrosine and tryptophan biosynthesis: NAAT1, A0A0P0VKU6, A0A0P0WW75, A0A0P0X6W8, A0A0P0Y3J9, A0A0P0Y4R5, Q0JDF7_ORYSJ, Q10N17_ORYSJ, Q10NY1_ORYSJ, Q2QN58_ORYSJ, Q5JN19_ORYSJ, Q5N9Z8_ORYSJ, Q5Z6Y1_ORYSJ, Q5Z9H3_ORYSJ, Q5Z9H5_ORYSJ, Q6H819_ORYSJ, OsNAAT2, Q6KAJ2_ORYSJ, Q6Z3Y3_ORYSJ, Q6Z9E6_ORYSJ, Q8H0A1_ORYSJ
Aromatic amino acid family biosynthetic process, prephenate pathway, and Chorismate mutase activity: A0A0P0VKU6, A0A0P0WW75, A0A0P0X6W8, A0A0P0Y3J9, Q0JDF7_ORYSJ, Q10N17_ORYSJ, Q10NY1_ORYSJ, Q2QN58_ORYSJ, Q5N9Z8_ORYSJ, Q5Z6Y1_ORYSJ, Q5Z9H3_ORYSJ, Q5Z9H5_ORYSJ, Q6H819_ORYSJ, Q6KAJ2_ORYSJ, Q6Z9E6_ORYSJ
Mixed, incl. Chorismate mutase activity, and O-succinylbenzoate synthase activity: A0A0P0VKU6, Q0JDF7_ORYSJ, Q10NY1_ORYSJ, Q5Z9H5_ORYSJ, Q6H819_ORYSJ, Q6Z9E6_ORYSJ
Mixed, incl. Prephenate dehydrogenase, nucleotide-binding domain, and L-aspartate:2-oxoglutarate aminotransferase activity: A0A0P0WW75, A0A0P0X6W8, A0A0P0Y3J9, Q5N9Z8_ORYSJ, Q5Z6Y1_ORYSJ, Q5Z9H3_ORYSJ, Q6KAJ2_ORYSJ
Shikimate metabolic process, and Phenylalanine biosynthesis: A0A0N7KLH2, Q0IMW8_ORYSJ, SK2, SK1, Q5ZCV1_ORYSJ, Q650V6_ORYSJ, Q650W1_ORYSJ, SK3
Tryptophan biosynthetic process, and Isochorismate synthase MenF-like: A0A0N7KQN3, A0A0P0VL09, A0A0P0XEA1, Q0JCI6_ORYSJ, Q10SD6_ORYSJ, ADCS, Q67VM1_ORYSJ, Q6ETX4_ORYSJ, Q6K306_ORYSJ, Q6YYB9_ORYSJ, Q6ZG91_ORYSJ, Q6ZL61_ORYSJ, ASB2, ASB1, Q7Y1H9_ORYSJ, ASA1, OsASA2
Tryptophan biosynthetic process: A0A0P0XEA1, Q0JCI6_ORYSJ, Q10SD6_ORYSJ, ADCS, Q6ETX4_ORYSJ, Q6K306_ORYSJ, Q6YYB9_ORYSJ, Q6ZL61_ORYSJ, ASB2, ASB1, ASA1, OsASA2
Anthranilate synthase complex: Q10SD6_ORYSJ, ASB2, ASB1, ASA1, OsASA2
Histidine metabolic process, and Phosphoserine phosphatase: A0A0P0VWB2, C7J278_ORYSJ, Q0D646_ORYSJ, Q0DY86_ORYSJ, Q10NW0_ORYSJ, OJ1006F06.12, Q2QQ95_ORYSJ, HDH, Q5NBQ1_ORYSJ, Q7X8V3_ORYSJ, Q7XTN6_ORYSJ
Histidine metabolic process: C7J278_ORYSJ, Q0DY86_ORYSJ, Q10NW0_ORYSJ, OJ1006F06.12, Q5NBQ1_ORYSJ, Q7XTN6_ORYSJ
Aromatic-L-amino-acid decarboxylase, and Acetyltransferase NSI-like: A0A0P0VK09, A0A0P0WPH7, Q0JH82_ORYSJ, SNAT1, Q6YZ18_ORYSJ, SNAT2, TDC1, Q7G6M2_ORYSJ, SDC3_ORYSJ, TDC2, Q7XN57_ORYSJ, Q84S01_ORYSJ, Q8L3U9_ORYSJ, TYDC, Q94I30_ORYSJ
Aromatic-L-amino-acid decarboxylase, and Acetyltransferase NSI-like: Q0JH82_ORYSJ, SNAT1, Q6YZ18_ORYSJ, SNAT2, TDC1, Q7G6M2_ORYSJ, TDC2, Q8L3U9_ORYSJ, TYDC, Q94I30_ORYSJ
Acetyltransferase NSI-like, and L-tryptophan decarboxylase activity: SNAT1, SNAT2, TDC1, TDC2, Q94I30_ORYSJ
Ribose-phosphate pyrophosphokinase, bacterial-type, and Pentose catabolic process: A3AD51_ORYSJ, Q5SN59_ORYSJ, PDX11, P0012B02.3-1, P0482F12.28-1
Mixed, incl. VQ motif-containing protein 8/17/18/20/21/25, and DNA binding domain: A0A0P0VW38, A0A0P0WA21, A0A0P0WGW7, A0A0P0Y9L8, A3BGT3_ORYSJ, B9GDC1_ORYSJ, Q0DQV8_ORYSJ, Q0J0V4_ORYSJ, Q2QYU9_ORYSJ, EXPA2, EXPB1a, EXPA23.1, EXPA14, OsWRKY53, Q65WW1_ORYSJ, Q688X5_ORYSJ, GUN24_ORYSJ, Q69U60_ORYSJ, Q6ER79_ORYSJ, EXPB11, WRKY24, EXPA32, WRKY30, WRKY8, EXPA31, Q7XAA9_ORYSJ, Q7XHU2_ORYSJ, Q84ZK2_ORYSJ, Q84ZS7_ORYSJ, EXPA7, OSK1, Q8H540_ORYSJ, Q8H542_ORYSJ, Q8H5U1_ORYSJ, MYBS1, EXPA8
VQ motif-containing protein 8/17/18/20/21/25, and WRKY transcription factor, plant: A0A0P0VW38, A0A0P0WA21, A3BGT3_ORYSJ, B9GDC1_ORYSJ, Q0DQV8_ORYSJ, Q0J0V4_ORYSJ, Q2QYU9_ORYSJ, EXPB1a, EXPA23.1, EXPA14, OsWRKY53, Q65WW1_ORYSJ, Q69U60_ORYSJ, Q6ER79_ORYSJ, WRKY24, WRKY30, WRKY8, EXPA31, Q7XAA9_ORYSJ, Q7XHU2_ORYSJ, Q84ZK2_ORYSJ, Q84ZS7_ORYSJ, Q8H540_ORYSJ, Q8H542_ORYSJ, Q8H5U1_ORYSJ, EXPA8
Methionine metabolic process, and Cysteine synthase activity: A0A0P0VYR6, A0A0P0WT28, A0A0P0Y1Y5, ARD1, B7EWK0_ORYSJ, C7IY87_ORYSJ, OsJ_019618, SAM2, SAM1, Q0DLR8_ORYSJ, Q0DNV6_ORYSJ, IDI2, Q10PU4_ORYSJ, Q10PZ5_ORYSJ, ARD2, OsJ_36927, OsJ_36926, Q2QME6_ORYSJ, Q2QYB7_ORYSJ, OsJ_33906, Q2RB23_ORYSJ, Q5JK18_ORYSJ, Q5JNB0_ORYSJ, Q5VND3_ORYSJ, Q5Z8Y9_ORYSJ, Q5ZBZ6_ORYSJ, OsIDI4, GSH1-1, Q69LG7_ORYSJ, Q6ET44_ORYSJ, OJ1695_H09.4, Q6K969_ORYSJ, Q6YS33_ORYSJ, GSH1-2, Q6ZD10_ORYSJ, MTHR_ORYSJ, Q7XCS3_ORYSJ, Q7XDA3_ORYSJ, Q7XEH2_ORYSJ, ARD4, ARD3, MTK1, SBP, Q93Y73_ORYSJ, Q94I39_ORYSJ, Q94I44_ORYSJ, Q94I45_ORYSJ, METK3, P0469E05.28, Q9LWJ5_ORYSJ, RCS3
Methionine metabolic process, and Cysteine synthase activity: A0A0P0VYR6, A0A0P0WT28, A0A0P0Y1Y5, C7IY87_ORYSJ, OsJ_019618, SAM2, SAM1, Q0DLR8_ORYSJ, Q0DNV6_ORYSJ, Q10PU4_ORYSJ, Q10PZ5_ORYSJ, OsJ_36927, OsJ_36926, Q2QME6_ORYSJ, Q2QYB7_ORYSJ, Q2RB23_ORYSJ, Q5JK18_ORYSJ, Q5JNB0_ORYSJ, Q5VND3_ORYSJ, Q5ZBZ6_ORYSJ, OsIDI4, GSH1-1, Q69LG7_ORYSJ, Q6ET44_ORYSJ, OJ1695_H09.4, Q6K969_ORYSJ, Q6YS33_ORYSJ, GSH1-2, Q6ZD10_ORYSJ, MTHR_ORYSJ, Q7XCS3_ORYSJ, Q7XEH2_ORYSJ, Q93Y73_ORYSJ, Q94I39_ORYSJ, Q94I44_ORYSJ, Q94I45_ORYSJ, METK3, P0469E05.28, Q9LWJ5_ORYSJ, RCS3
Methionine metabolic process, and Lysine-sensitive aspartokinase catalytic domain: A0A0P0VYR6, A0A0P0Y1Y5, SAM2, Q0DLR8_ORYSJ, Q0DNV6_ORYSJ, Q10PU4_ORYSJ, OsJ_36927, OsJ_36926, Q2QME6_ORYSJ, Q2QYB7_ORYSJ, Q2RB23_ORYSJ, Q5JK18_ORYSJ, Q5JNB0_ORYSJ, Q69LG7_ORYSJ, Q6K969_ORYSJ, Q6YS33_ORYSJ, Q6ZD10_ORYSJ, MTHR_ORYSJ, Q7XCS3_ORYSJ, Q7XEH2_ORYSJ, Q93Y73_ORYSJ, Q94I39_ORYSJ, Q94I44_ORYSJ, Q9LWJ5_ORYSJ
Methionine metabolic process, and LytB protein: A0A0P0VYR6, A0A0P0Y1Y5, SAM2, Q0DNV6_ORYSJ, Q10PU4_ORYSJ, OsJ_36927, OsJ_36926, Q2QME6_ORYSJ, Q5JNB0_ORYSJ, MTHR_ORYSJ, Q7XCS3_ORYSJ, Q7XEH2_ORYSJ, Q94I39_ORYSJ, Q94I44_ORYSJ, Q9LWJ5_ORYSJ
Mixed, incl. LytB protein, and Hydrolase activity, acting on ether bonds: A0A0P0VYR6, A0A0P0Y1Y5, Q0DNV6_ORYSJ, Q10PU4_ORYSJ, OsJ_36927
Cys/Met metabolism, pyridoxal phosphate-dependent enzyme, and FAD-linked oxidoreductase-like: OsJ_36926, MTHR_ORYSJ, Q7XCS3_ORYSJ, Q7XEH2_ORYSJ, Q94I44_ORYSJ
VQ motif-containing protein 8/17/18/20/21/25, and WRKY transcription factor, plant: A0A0P0VW38, A0A0P0WA21, B9GDC1_ORYSJ, Q0DQV8_ORYSJ, Q0J0V4_ORYSJ, OsWRKY53, Q65WW1_ORYSJ, Q69U60_ORYSJ, Q6ER79_ORYSJ, WRKY24, WRKY30, Q7XAA9_ORYSJ, Q84ZK2_ORYSJ, Q84ZS7_ORYSJ, Q8H540_ORYSJ, Q8H542_ORYSJ
Aspartate kinase activity: Q2QYB7_ORYSJ, Q5JK18_ORYSJ, Q69LG7_ORYSJ, Q6K969_ORYSJ, Q6ZD10_ORYSJ
Mixed, incl. Cysteine synthase activity, and Glutamate--cysteine ligase, GCS2: A0A0P0WT28, C7IY87_ORYSJ, OsJ_019618, Q10PZ5_ORYSJ, Q5VND3_ORYSJ, GSH1-1, Q6ET44_ORYSJ, OJ1695_H09.4, GSH1-2, Q94I45_ORYSJ, P0469E05.28, RCS3
Mixed, incl. Cysteine catabolic process, and Glutamate--cysteine ligase, GCS2: A0A0P0WT28, C7IY87_ORYSJ, Q10PZ5_ORYSJ, GSH1-2, P0469E05.28
Mixed, incl. VQ motif-containing protein 8/17/18/20/21/25, and Cellular heat acclimation: A0A0P0VW38, Q0DQV8_ORYSJ, OsWRKY53, Q69U60_ORYSJ, Q6ER79_ORYSJ, WRKY24, Q7XAA9_ORYSJ, Q84ZK2_ORYSJ, Q84ZS7_ORYSJ, Q8H542_ORYSJ
VQ motif-containing protein 8/17/18/20/21/25, and Cellular heat acclimation: OsWRKY53, Q6ER79_ORYSJ, WRKY24, Q7XAA9_ORYSJ, Q8H542_ORYSJ
Amino acid salvage: B7EWK0_ORYSJ, ARD2, OsJ_33906, ARD4, ARD3
Sulfur metabolism, and Oxidoreductase activity, acting on other nitrogenous compounds as donors: A0A0P0V1F4, A0A0P0V2J4, A0A0P0VPW9, A0A0P0VUL6, A0A0P0VZN2, A0A0P0W625, A0A0P0WV19, A0A0P0WXY8, A0A0P0WY15, A0A0P0Y4P1, C7J138_ORYSJ, OsJ_23093, NIA1, OsJ_12850, Q0D5I5_ORYSJ, Q0DWN3_ORYSJ, Q0IM09_ORYSJ, Q0INR6_ORYSJ, Q0J705_ORYSJ, Q0JBF2_ORYSJ, Q0JFE2_ORYSJ, PDIL5-1, Q10N73_ORYSJ, Q2QS20_ORYSJ, DPNP_ORYSJ, LA1, Q2RAB3_ORYSJ, P0025H06.19-1, Q53N80_ORYSJ, Q5N9F8_ORYSJ, Q5QLQ5_ORYSJ, Q5QLT6_ORYSJ, Q5VND2_ORYSJ, Q5Z6A9_ORYSJ, Q60EA3_ORYSJ, Q653S9_ORYSJ, Q655G1_ORYSJ, Q69NF7_ORYSJ, Q6H4W2_ORYSJ, Q6Z413_ORYSJ, APR1, Q6ZC33_ORYSJ, Q6ZHH7_ORYSJ, Q6ZL22_ORYSJ, Q7XS58_ORYSJ, Q84MN8_ORYSJ, OsMCP, MDAR2
Sulfur metabolism, and Oxidoreductase activity, acting on other nitrogenous compounds as donors: A0A0P0V1F4, A0A0P0V2J4, A0A0P0VPW9, A0A0P0VUL6, A0A0P0VZN2, A0A0P0W625, A0A0P0WV19, A0A0P0WXY8, A0A0P0WY15, A0A0P0Y4P1, C7J138_ORYSJ, OsJ_23093, NIA1, OsJ_12850, Q0D5I5_ORYSJ, Q0DWN3_ORYSJ, Q0IM09_ORYSJ, Q0J705_ORYSJ, Q0JBF2_ORYSJ, Q0JFE2_ORYSJ, PDIL5-1, Q2QS20_ORYSJ, DPNP_ORYSJ, LA1, P0025H06.19-1, Q53N80_ORYSJ, Q5N9F8_ORYSJ, Q5QLQ5_ORYSJ, Q5VND2_ORYSJ, Q5Z6A9_ORYSJ, Q60EA3_ORYSJ, Q653S9_ORYSJ, Q69NF7_ORYSJ, Q6H4W2_ORYSJ, Q6Z413_ORYSJ, APR1, Q6ZC33_ORYSJ, Q6ZHH7_ORYSJ, Q6ZL22_ORYSJ, Q7XS58_ORYSJ, Q84MN8_ORYSJ, OsMCP, MDAR2
Oxidoreductase NAD-binding domain , and Sulfur metabolism: A0A0P0V2J4, A0A0P0WV19, A0A0P0WXY8, A0A0P0WY15, OsJ_23093, NIA1, OsJ_12850, Q0IM09_ORYSJ, Q0J705_ORYSJ, Q2QS20_ORYSJ, P0025H06.19-1, Q53N80_ORYSJ, Q5N9F8_ORYSJ, Q5QLQ5_ORYSJ, Q5VND2_ORYSJ, Q60EA3_ORYSJ, Q653S9_ORYSJ, Q69NF7_ORYSJ, Q6H4W2_ORYSJ, Q6ZC33_ORYSJ, Q6ZHH7_ORYSJ, Q7XS58_ORYSJ, OsMCP, MDAR2
